Phospholipid metabolism in Nocardioides marmotae

Class: Lipid metabolism. Proteins placed by automatic annotation (unreviewed entries).

Other members. Genes: GGQ22_04840 (A0A6I3IVD6), pgsA (GGQ22_16175, A0A6I3JEZ4)
